A KEGG organism pathway
Organism: Geitlerinema sp. PCC 7407 (Prokaryotes > Bacteria > Cyanobacteriota > Geitlerinema)
The steps and any description are KEGG's general ones. This genome's genes are matched to them by orthology.
Only part of this genome's gene assignments is listed here.

[Reaction sequence 1 (genes listed for only part of it)]
(1) Triacylglycerol => 1,2-Diacyl-sn-glycerol. Triacylglycerol + H2O <=> 1,2-Diacyl-sn-glycerol + Fatty acid (R02250, EC 3.1.1.3). Catalysed by triacylglycerol lipase: GEI7407_3362.
(2) 1,2-Diacyl-sn-glycerol => 1-Acylglycerol. 1,2-Diacyl-sn-glycerol + H2O <=> 1-Acylglycerol + Fatty acid (R02687, EC 3.1.1.3). Catalysed by triacylglycerol lipase: GEI7407_3362.
(3) 1-Acylglycerol => Glycerol. Reaction R01351.

[Reaction sequence 2 (genes listed for only part of it)]
(1) D-Glucose 1-phosphate => UDP-glucose. UTP + D-Glucose 1-phosphate <=> Diphosphate + UDP-glucose (R00289, EC 2.7.7.9). Catalysed by UTP---glucose-1-phosphate uridylyltransferase: GEI7407_0275.
(2) UDP-glucose => UDP-6-sulfoquinovose. UDP-glucose + Sulfite <=> UDP-6-sulfoquinovose + H2O (R05775, EC 3.13.1.1). Catalysed by UDP-sulfoquinovose synthase: GEI7407_0660.
(3) UDP-6-sulfoquinovose + 1,2-Diacyl-sn-glycerol => Sulfoquinovosyldiacylglycerol. Reaction R06867.

[Further reactions]
* Glycerol => sn-Glycerol 3-phosphate. ATP + Glycerol <=> ADP + sn-Glycerol 3-phosphate (R00847, EC 2.7.1.30). Catalysed by glycerol kinase: GEI7407_2221.
* 1,2-Diacyl-sn-glycerol => Phosphatidate. ATP + 1,2-Diacyl-sn-glycerol <=> ADP + Phosphatidate (R02240, EC 2.7.1.107). Catalysed by diacylglycerol kinase (ATP): GEI7407_1686.
* D-Glycerate => 3-Phospho-D-glycerate. ATP + D-Glycerate <=> ADP + 3-Phospho-D-glycerate (R01514, EC 2.7.1.31). Catalysed by D-glycerate 3-kinase: GEI7407_0403.

Name of this pathway: Glycerolipid metabolism - Geitlerinema sp. PCC 7407
KEGG pathway gei00561
Class: Metabolism > Lipid metabolism
